Fatty acid elongation in Aeromonas bestiarum
Subsystem of Aeromonas_bestiarum_S14_bc14_testmultiplegenomes (TheMEMOLab/SalmonMicrobialGenomeAtlas_SMGA), a genome-scale metabolic model of Aeromonas bestiarum. It holds 14 reactions and 9 genes.
The model file names no subsystems; reactions are grouped by the subsystem or pathway that their identifiers have in BiGG, VMH, KEGG or MetaCyc, so a group may be only a fragment of its pathway.

1. butanoyl CoA acetyl CoA C butanoyltransferase (R_rxn00874), EC 2.3.1.16, 2.3.1.9
   Acetyl-CoA + Butanoyl-CoA <-> CoA + 3-Oxohexanoyl-CoA  (cytosol)
   Genes: (Aeromonas_bestiarum_S14_bc14__testmultiplegenomes.RAST.CDS.468 or Aeromonas_bestiarum_S14_bc14__testmultiplegenomes.RAST.CDS.2737 or Aeromonas_bestiarum_S14_bc14__testmultiplegenomes.RAST.CDS.2725) or Aeromonas_bestiarum_S14_bc14__testmultiplegenomes.RAST.CDS.2725

2. S hydroxyhexanoyl CoA NAD plus oxidoreductase (R_rxn03249), EC 1.1.1.211, 1.1.1.35
   NAD+ + (S)-3-Hydroxyhexanoyl-CoA <-> H+ + NADH + 3-Oxohexanoyl-CoA  (cytosol)
   Genes: Aeromonas_bestiarum_S14_bc14__testmultiplegenomes.RAST.CDS.2738 or Aeromonas_bestiarum_S14_bc14__testmultiplegenomes.RAST.CDS.467

3. Palmitoyl CoA hydrolase (R_rxn00943), EC 3.1.2.2, 3.1.2.22
   H2O + Palmitoyl-CoA (n-C16:0CoA) -> H+ + CoA + Hexadecanoate (n-C16:0)  (cytosol)
   Genes: Aeromonas_bestiarum_S14_bc14__testmultiplegenomes.RAST.CDS.3642

4. Octanoyl CoA acetyl CoA C acyltransferase (R_rxn02680), EC 2.3.1.16
   Acetyl-CoA + Octanoyl-CoA (n-C8:0CoA) <-> CoA + 3-Oxodecanoyl-CoA  (cytosol)
   Genes: (Aeromonas_bestiarum_S14_bc14__testmultiplegenomes.RAST.CDS.468 or Aeromonas_bestiarum_S14_bc14__testmultiplegenomes.RAST.CDS.2737 or Aeromonas_bestiarum_S14_bc14__testmultiplegenomes.RAST.CDS.2725) or (Aeromonas_bestiarum_S14_bc14__testmultiplegenomes.RAST.CDS.468 or Aeromonas_bestiarum_S14_bc14__testmultiplegenomes.RAST.CDS.2737 or Aeromonas_bestiarum_S14_bc14__testmultiplegenomes.RAST.CDS.2725)

5. myristoyl CoA acetylCoA C myristoyltransferase (R_rxn02804), EC 2.3.1.155, 2.3.1.16
   Acetyl-CoA + Tetradecanoyl-CoA (n-C14:0CoA) <-> CoA + 3-Oxohexadecanoyl-CoA  (cytosol)
   Genes: Aeromonas_bestiarum_S14_bc14__testmultiplegenomes.RAST.CDS.468 or Aeromonas_bestiarum_S14_bc14__testmultiplegenomes.RAST.CDS.2725 or Aeromonas_bestiarum_S14_bc14__testmultiplegenomes.RAST.CDS.2737

6. S 3 Hydroxydodecanoyl CoA hydro lyase (R_rxn02911), EC 4.2.1.17, 4.2.1.74
   (S)-3-Hydroxydodecanoyl-CoA <-> H2O + Trans-Dodec-2-enoyl-CoA  (cytosol)
   Genes: (Aeromonas_bestiarum_S14_bc14__testmultiplegenomes.RAST.CDS.4396 or Aeromonas_bestiarum_S14_bc14__testmultiplegenomes.RAST.CDS.2640 or Aeromonas_bestiarum_S14_bc14__testmultiplegenomes.RAST.CDS.2738 or Aeromonas_bestiarum_S14_bc14__testmultiplegenomes.RAST.CDS.467) or Aeromonas_bestiarum_S14_bc14__testmultiplegenomes.RAST.CDS.2656

7. S 3 Hydroxyhexadecanoyl CoA hydro lyase (R_rxn03240), EC 4.2.1.17, 4.2.1.74
   (S)-3-Hydroxyhexadecanoyl-CoA <-> H2O + Trans-Hexadec-2-enoyl-CoA  (cytosol)
   Genes: (Aeromonas_bestiarum_S14_bc14__testmultiplegenomes.RAST.CDS.4396 or Aeromonas_bestiarum_S14_bc14__testmultiplegenomes.RAST.CDS.2640 or Aeromonas_bestiarum_S14_bc14__testmultiplegenomes.RAST.CDS.2738 or Aeromonas_bestiarum_S14_bc14__testmultiplegenomes.RAST.CDS.467) or Aeromonas_bestiarum_S14_bc14__testmultiplegenomes.RAST.CDS.2656

8. S 3 Hydroxytetradecanoyl CoA hydro lyase (R_rxn03241), EC 4.2.1.17, 4.2.1.74
   (S)-3-Hydroxytetradecanoyl-CoA <-> H2O + Trans-Tetradec-2-enoyl-CoA  (cytosol)
   Genes: (Aeromonas_bestiarum_S14_bc14__testmultiplegenomes.RAST.CDS.4396 or Aeromonas_bestiarum_S14_bc14__testmultiplegenomes.RAST.CDS.467 or Aeromonas_bestiarum_S14_bc14__testmultiplegenomes.RAST.CDS.2640 or Aeromonas_bestiarum_S14_bc14__testmultiplegenomes.RAST.CDS.2738) or Aeromonas_bestiarum_S14_bc14__testmultiplegenomes.RAST.CDS.2656

9. Decanoyl CoA acetyl CoA C acyltransferase (R_rxn03243), EC 2.3.1.16
   Acetyl-CoA + Decanoyl-CoA (n-C10:0CoA) <-> CoA + 3-Oxododecanoyl-CoA  (cytosol)
   Genes: (Aeromonas_bestiarum_S14_bc14__testmultiplegenomes.RAST.CDS.468 or Aeromonas_bestiarum_S14_bc14__testmultiplegenomes.RAST.CDS.2725 or Aeromonas_bestiarum_S14_bc14__testmultiplegenomes.RAST.CDS.2737) or (Aeromonas_bestiarum_S14_bc14__testmultiplegenomes.RAST.CDS.468 or Aeromonas_bestiarum_S14_bc14__testmultiplegenomes.RAST.CDS.2737 or Aeromonas_bestiarum_S14_bc14__testmultiplegenomes.RAST.CDS.2725)

10. S Hydroxydecanoyl CoA hydro lyase (R_rxn03245), EC 4.2.1.17, 4.2.1.74
   (S)-3-Hydroxydecanoyl-CoA <-> H2O + Trans-Dec-2-enoyl-CoA  (cytosol)
   Genes: (Aeromonas_bestiarum_S14_bc14__testmultiplegenomes.RAST.CDS.4396 or Aeromonas_bestiarum_S14_bc14__testmultiplegenomes.RAST.CDS.467 or Aeromonas_bestiarum_S14_bc14__testmultiplegenomes.RAST.CDS.2640 or Aeromonas_bestiarum_S14_bc14__testmultiplegenomes.RAST.CDS.2738) or Aeromonas_bestiarum_S14_bc14__testmultiplegenomes.RAST.CDS.2656

11. S Hydroxyoctanoyl CoA hydro lyase (R_rxn03247), EC 4.2.1.17, 4.2.1.74
   (S)-3-Hydroxyoctanoyl-CoA <-> H2O + Trans-Oct-2-enoyl-CoA  (cytosol)
   Genes: (Aeromonas_bestiarum_S14_bc14__testmultiplegenomes.RAST.CDS.4396 or Aeromonas_bestiarum_S14_bc14__testmultiplegenomes.RAST.CDS.467 or Aeromonas_bestiarum_S14_bc14__testmultiplegenomes.RAST.CDS.2640 or Aeromonas_bestiarum_S14_bc14__testmultiplegenomes.RAST.CDS.2738) or Aeromonas_bestiarum_S14_bc14__testmultiplegenomes.RAST.CDS.2656

12. Hexanoyl CoA acetyl CoA C acyltransferase (R_rxn03248), EC 2.3.1.16
   Acetyl-CoA + Hexanoyl-CoA (n-C6:0CoA) <-> CoA + 3-Oxooctanoyl-CoA  (cytosol)
   Genes: Aeromonas_bestiarum_S14_bc14__testmultiplegenomes.RAST.CDS.468 or Aeromonas_bestiarum_S14_bc14__testmultiplegenomes.RAST.CDS.2737 or Aeromonas_bestiarum_S14_bc14__testmultiplegenomes.RAST.CDS.2725

13. S Hydroxyhexanoyl CoA hydro lyase (R_rxn03250), EC 4.2.1.-, 4.2.1.17, 4.2.1.74
   (S)-3-Hydroxyhexanoyl-CoA <-> H2O + Trans-Hex-2-enoyl-CoA  (cytosol)
   Genes: Aeromonas_bestiarum_S14_bc14__testmultiplegenomes.RAST.CDS.2656 or (Aeromonas_bestiarum_S14_bc14__testmultiplegenomes.RAST.CDS.4396 or Aeromonas_bestiarum_S14_bc14__testmultiplegenomes.RAST.CDS.2640 or Aeromonas_bestiarum_S14_bc14__testmultiplegenomes.RAST.CDS.2738 or Aeromonas_bestiarum_S14_bc14__testmultiplegenomes.RAST.CDS.467)

14. Lauroyl CoA acetyl CoA C acyltransferase (R_rxn06510), EC 2.3.1.16
   Acetyl-CoA + Dodecanoyl-CoA (n-C12:0CoA) <-> CoA + 3-Oxotetradecanoyl-CoA  (cytosol)
   Genes: (Aeromonas_bestiarum_S14_bc14__testmultiplegenomes.RAST.CDS.2725 or Aeromonas_bestiarum_S14_bc14__testmultiplegenomes.RAST.CDS.2737 or Aeromonas_bestiarum_S14_bc14__testmultiplegenomes.RAST.CDS.468) or (Aeromonas_bestiarum_S14_bc14__testmultiplegenomes.RAST.CDS.2725 or Aeromonas_bestiarum_S14_bc14__testmultiplegenomes.RAST.CDS.2737 or Aeromonas_bestiarum_S14_bc14__testmultiplegenomes.RAST.CDS.468)

Genes: Aeromonas_bestiarum_S14_bc14__testmultiplegenomes.RAST.CDS.468, Aeromonas_bestiarum_S14_bc14__testmultiplegenomes.RAST.CDS.2737, Aeromonas_bestiarum_S14_bc14__testmultiplegenomes.RAST.CDS.2725, Aeromonas_bestiarum_S14_bc14__testmultiplegenomes.RAST.CDS.3642, Aeromonas_bestiarum_S14_bc14__testmultiplegenomes.RAST.CDS.4396, Aeromonas_bestiarum_S14_bc14__testmultiplegenomes.RAST.CDS.2640, Aeromonas_bestiarum_S14_bc14__testmultiplegenomes.RAST.CDS.2738, Aeromonas_bestiarum_S14_bc14__testmultiplegenomes.RAST.CDS.467, Aeromonas_bestiarum_S14_bc14__testmultiplegenomes.RAST.CDS.2656